# Mismatch repair - Polaribacter haliotis
KEGG pathway phal03430
Organism: Polaribacter haliotis (Prokaryotes > Bacteria > Bacteroidota > Polaribacter)
Projected from a reference pathway through KEGG orthologs, so not all of it need apply to this organism.
Class: Genetic Information Processing > Replication and repair

Genes
mutS (H9I45_10760): DNA mismatch repair protein MutS [K03555]
H9I45_01885: DNA mismatch repair protein MutS [K07456]
mutL (H9I45_01740): DNA mismatch repair endonuclease MutL [K03572]
H9I45_02235: UvrD-helicase domain-containing protein [K03657; EC 5.6.2.4]
recJ (H9I45_08880): single-stranded-DNA-specific exonuclease RecJ [K07462; EC 3.1.-.-]
H9I45_10340: single-stranded DNA-binding protein [K03111]
ssb (H9I45_12470): single-stranded DNA-binding protein [K03111]
H9I45_00855: DNA polymerase III subunit alpha [K02337; EC 2.7.7.7]
dnaE (H9I45_13130): DNA polymerase III subunit alpha [K02337; EC 2.7.7.7]
dnaN (H9I45_15550): DNA polymerase III subunit beta [K02338; EC 2.7.7.7]
dnaX (H9I45_00980): DNA polymerase III subunit gamma/tau [K02343; EC 2.7.7.7]
holA (H9I45_03905): DNA polymerase III subunit delta [K02340; EC 2.7.7.7]
H9I45_11640: DNA polymerase III subunit delta' [K02341; EC 2.7.7.7]
H9I45_02045: ribonuclease H-like domain-containing protein [K02342; EC 2.7.7.7]
H9I45_08280: GIY-YIG nuclease family protein [K02342; EC 2.7.7.7]
H9I45_14665: 3'-5' exonuclease [K02342; EC 2.7.7.7]
ligA (H9I45_00170): NAD-dependent DNA ligase LigA [K01972; EC 6.5.1.2]
